cis-vaccenate biosynthesis

Organism: Theobroma cacao
Source: CocoaCyc enzyme list, placed on PMN pathways by enzyme name (computationally predicted pathway/genome database)

Identifier: PWY-5973
Synonyms: cis vaccenic acid acid biosynthesis
Pathway class: Unsaturated Fatty Acid Biosynthesis
Linked pathways: a palmitoleoyl-[acp] -> palmitoleate biosynthesis I (from (5Z)-dodec-5-enoate); a cis-vaccenoyl-[acp] -> CDP-diacylglycerol biosynthesis II
Evidence in the reference record: experimental

Summary (from the reference record of this pathway):
The only unsaturated fatty acids found in Escherichia coli, palmitoleate and cis-vaccenate, comprise about one-half the fatty acid content of the organism. The proportion of unsaturated fatty acids is known to increase in Escherichia coli with lower growth temperature, a phenomenon found in most organisms that provides a mechanism for adjusting the lipid phase transition of the membrane phospholipids to differing temperatures. β-ketoacyl-ACP synthase II is the only enzyme that can catalyze the conversion of palmitoleate to cis-vaccenate, and is believed to play a major role in the thermal regulation of fatty acid composition of the membrane phospholipids of Escherichia coli [PMID 6988423]. β-ketoacyl-ACP synthase II is one of three β-ketoacyl-ACP synthases (KAS) in Escherichia coli: β-ketoacyl-ACP synthase I, β-ketoacyl-ACP synthase II and β-ketoacyl-ACP synthase III, encoded by fabB, fabF and fabH, respectively. It has been shown that β-ketoacyl-ACP synthase II is more active at low temperatures (relative to the overall rate of fatty acid synthesis) than at high temperatures [PMID 7002930]. This relative increase results in the production of cis-vaccenate rather than palmitoleate. Furthermore, because the former (but not the later) can be incorporated into both positions of sn-glycerol 3-phosphate, the synthesis of diunsaturated phospholipids occurs and the thermotrophic phase transition of the membrane phospholipids is lowered [PMID 6988423]. Some plant species such as Asclepias syriaca and Dolichandra unguis-cati (Doxantha unguis-cati L.) produce relatively high levels of palmitoleate and cis-vaccenate in their seed oils. The plastidal synthesis of cis-vaccenate from palmitoleate via KASII is thought to be similar to that of the Escherichia coli pathway (in [PMID 20943853]). KAS II enzymes (EC 2.3.1.179) have been characterized in Brassica napus [PMID 11442062] and Spinacia oleracea [PMID 6756317], and a NADH-dependent enoyl-ACP reductase (EC 1.3.1.9) has been characterized in these and several other plant species [PMID 6756317, 1912503, 7075600, 7125663].

Steps:
1. a palmitoleoyl-[acp] + a malonyl-[acp] + H+ => an (11Z)-3-oxooctadec-11-enoyl-[acp] + CO2 + a soluble [acyl-carrier protein] (EC 2.3.1.179; 2.3.1.179-RXN)
   enzyme: 3-oxo-cis-vaccenoyl-[acp] synthase, encoded by Thecc.06G125600, Thecc.06G125500, Thecc.09G071900
2. an (11Z)-3-oxooctadec-11-enoyl-[acp] + NADPH + H+ => a (3R,11Z)-3-hydroxyoctadec-11-enoyl-[acp] + NADP+ (EC 1.1.1.100; RXN-9556)
   no enzyme is linked to this step in the database
3. a (3R,11Z)-3-hydroxyoctadec-11-enoyl-[acp] => a (2E,11Z)-octadeca-2,11-dienoyl-[acp] + H2O (EC 4.2.1.59; RXN-9557)
   no enzyme is linked to this step in the database
4. a (2E,11Z)-octadeca-2,11-dienoyl-[acp] + NADH + H+ => a cis-vaccenoyl-[acp] + NAD+ (EC 1.3.1.9; RXN-9558)
   no enzyme is linked to this step in the database
5. a cis-vaccenoyl-[acp] + H2O => cis-vaccenate + a soluble [acyl-carrier protein] + H+ (EC 3.1.2.14; RXN-9555; location: periplasm (sensu Gram-negative Bacteria), cytosol)
   no enzyme is linked to this step in the database

Genes (3): Thecc.06G125600, Thecc.06G125500, Thecc.09G071900
